Protein homeostasis > proteolysis > cysteine-type peptidase activities > C2-class calcium-activated protease (Phytocalpain)
Marchantia polymorpha, MapMan bin assignment (PLAZA 5.0)

Identifier: 19.4.1.2
Parent bin: Protein homeostasis > proteolysis > cysteine-type peptidase activities

Genes assigned to this bin (2):
- Mapoly0026s0110
- Mapoly0026s0090
